MapMan bin: Amino acid metabolism > degradation > branched-chain amino acid > isoleucine
Species: Triticum turgidum
Database: MapMan bin assignment (PLAZA 5.0)
Identifier: 4.2.7.7
Parent bin: Amino acid metabolism > degradation > branched-chain amino acid
Child terms with annotated genes: Amino acid metabolism > degradation > branched-chain amino acid > isoleucine > 3-hydroxypropionate dehydrogenase (2)

Amino acid metabolism > degradation > branched-chain amino acid > isoleucine > 3-hydroxypropionate dehydrogenase (2):
TRITD7Av1G246510, TRITD7Bv1G194540
